CPA6: predicted functional interactions
Reactome functional interaction network. Organism: Homo sapiens.

- CPA6 has a predicted functional interaction (classifier score) with CPB1 (0.93).